O-Antigen nucleotide sugar biosynthesis - Chlamydia muridarum Nigg
KEGG pathway cmu00541
Organism: Chlamydia muridarum Nigg (Prokaryotes > Bacteria > Chlamydiota > Chlamydia)
Projected from a reference pathway through KEGG orthologs, so not all of it need apply to this organism.
Class: Metabolism > Glycan biosynthesis and metabolism

[CMP-KDO biosynthesis, ribulose-5P => CMP-KDO (module M00063, partly present)]
Step 1: D-Ribulose 5-phosphate <=> D-Arabinose 5-phosphate. D-Arabinose 5-phosphate <=> D-Ribulose 5-phosphate (R01530, EC 5.3.1.13). Catalysed by arabinose-5-phosphate isomerase: TC_0679.
Step 2: D-Arabinose 5-phosphate => 3-Deoxy-D-manno-octulosonate 8-phosphate. 3-Deoxy-D-manno-octulosonate 8-phosphate + Orthophosphate <=> Phosphoenolpyruvate + D-Arabinose 5-phosphate + H2O (R03254, EC 2.5.1.55). Catalysed by 2-dehydro-3-deoxyphosphooctonate aldolase (KDO 8-P synthase): kdsA (TC_0025).
Step 3: 3-Deoxy-D-manno-octulosonate 8-phosphate => 3-Deoxy-D-manno-octulosonate. Reaction R03350. No gene is listed for this step.
Step 4: 3-Deoxy-D-manno-octulosonate => CMP-3-deoxy-D-manno-octulosonate. CTP + 3-Deoxy-D-manno-octulosonate <=> Diphosphate + CMP-3-deoxy-D-manno-octulosonate (R03351, EC 2.7.7.38). Catalysed by 3-deoxy-manno-octulosonate cytidylyltransferase (CMP-KDO synthetase): kdsB (TC_0454).

[Further reactions]
N-Acetyl-alpha-D-glucosamine 1-phosphate => UDP-N-acetyl-alpha-D-glucosamine. UTP + N-Acetyl-alpha-D-glucosamine 1-phosphate <=> Diphosphate + UDP-N-acetyl-alpha-D-glucosamine (R00416, EC 2.7.7.23). Catalysed by UDP-N-acetylglucosamine/UDP-N-acetylgalactosamine diphosphorylase: TC_0088; bifunctional UDP-N-acetylglucosamine pyrophosphorylase / glucosamine-1-phosphate N-acetyltransferase: TC_0918.
